# Phosphonate and phosphinate metabolism - Halyomorpha halys (brown marmorated stink bug)
KEGG pathway hhal00440
Organism: Halyomorpha halys (brown marmorated stink bug) (Eukaryotes > Animals > Insects > other Insecta)
Projected from a reference pathway through KEGG orthologs, so not all of it need apply to this organism.
Class: Metabolism > Metabolism of other amino acids

[Reactions]
  2-Aminoethylphosphonate => CMP-2-aminoethylphosphonate. CTP + 2-Aminoethylphosphonate <=> Diphosphate + CMP-2-aminoethylphosphonate (R04247, EC 2.7.7.14). Catalysed by ethanolamine-phosphate cytidylyltransferase: Pect (106685299).
  CMP-2-aminoethylphosphonate => Diacylglyceryl-2-aminoethylphosphonate. CMP-2-aminoethylphosphonate + 1,2-Diacyl-sn-glycerol <=> CMP + Diacylglyceryl-2-aminoethylphosphonate (R04920, EC 2.7.8.1). Catalysed by ethanolaminephosphotransferase: 106677171, bbc (106686878).
  N-Trimethyl-2-aminoethylphosphonate => CMP-N-trimethyl-2-aminoethylphosphonate. CTP + N-Trimethyl-2-aminoethylphosphonate <=> Diphosphate + CMP-N-trimethyl-2-aminoethylphosphonate (R02590, EC 2.7.7.15). Catalysed by choline-phosphate cytidylyltransferase: 106683780.
